Multi-process regulation > phosphatidylinositol and inositol phosphate system > biosynthesis > myo-inositol-1-phosphate synthase (MIPS)
Marchantia polymorpha, MapMan bin assignment (MapMan store resource 538)

Identifier: 27.6.1.3
Parent bin: Multi-process regulation > phosphatidylinositol and inositol phosphate system > biosynthesis

Genes assigned to this bin (1):
- mapoly0020s0015
